MapMan bin: RNA processing > RNA modification > pseudouridylation > tRNA pseudouridine synthase (TruD)
Species: Physcomitrium patens
Database: MapMan bin assignment (PLAZA 5.0)
Identifier: 16.5.3.3
Parent bin: RNA processing > RNA modification > pseudouridylation

Genes assigned to this bin (1):
- LOC112295584 (multisubstrate pseudouridine synthase 7)
